TCA cycle in Pseudopedobacter saltans DSM 12145

Genome GCF_000190735.1 (Bacteroidota); 12 of 16 orthologous groups present.

- GltA, Citrate synthase (COG0372; EC 2.3.3.16): PEDSA_RS03220 (WP_013631717.1, 428 aa)
- AcnA, Aconitase A (COG1048; EC 4.2.1.3): PEDSA_RS12295 (WP_013633476.1, 756 aa)
- IcdM, Isocitrate dehydrogenase (COG2838; EC 1.1.1.42): PEDSA_RS07145 (WP_013632491.1, 739 aa)
- LeuB, Isocitrate dehydrogenase (COG0473; EC 1.1.1.42): PEDSA_RS11855 (WP_013633393.1, 352 aa)
- SucA, 2-oxoglutarate dehydrogenase complex, dehydrogenase (E1) component (COG0567; EC 1.2.4.2): PEDSA_RS11950 (WP_013633414.1, 926 aa)
- SucD, Succinyl-CoA synthetase, alpha subunit (COG0074; EC 6.2.1.5): PEDSA_RS12210 (WP_041537435.1, 290 aa)
- SucC, Succinyl-CoA synthetase, beta subunit (COG0045; EC 6.2.1.5): PEDSA_RS08735 (WP_013632794.1, 396 aa)
- SdhA, Succinate dehydrogenase, flavoprotein subunit (COG1053; EC 1.3.5.1): PEDSA_RS14740 (WP_013633954.1, 644 aa)
- SdhB/FrdB, Succinate dehydrogenase, Fe-S protein subunit (COG0479; EC 1.3.5.1): PEDSA_RS14745 (WP_013633955.1, 252 aa)
- FumC, Fumarase hydratase, class II (COG0114; EC 4.2.1.2): PEDSA_RS16535 (WP_013634309.1, 465 aa)
- Mdh, Malate dehydrogenase (COG0039; EC 1.1.1.37): PEDSA_RS00835 (WP_013631255.1, 312 aa)
- AllD, Malate dehydrogenase (COG2055; EC 1.1.1.37): PEDSA_RS01335 (WP_013631348.1, 362 aa), PEDSA_RS10970 (WP_013633236.1, 364 aa), PEDSA_RS13585 (WP_013633725.1, 329 aa)
Not found in this genome: AcnB (COG1049), Icd (COG0538), TtdA (COG1951), FumA (COG1838)
